Aminoacyl-tRNA biosynthesis - Corynebacterium urealyticum DSM 7111
KEGG pathway cua00970
Organism: Corynebacterium urealyticum DSM 7111 (Prokaryotes > Bacteria > Actinomycetota > Corynebacterium)
Genes are placed on KEGG's reference pathway by orthology. The organism may not use every step.
Class: Genetic Information Processing > Translation

## Reactions
L-Tyrosine => L-Tyrosyl-tRNA(Tyr). ATP + L-Tyrosine + tRNA(Tyr) <=> AMP + Diphosphate + L-Tyrosyl-tRNA(Tyr) (R02918, EC 6.1.1.1). Catalysed by tyrosyl-tRNA synthetase: tyrS (CU7111_1083).
L-Alanine => L-Alanyl-tRNA. ATP + L-Alanine + tRNA(Ala) <=> AMP + Diphosphate + L-Alanyl-tRNA (R03038, EC 6.1.1.7). Catalysed by alanyl-tRNA synthetase: alaS (CU7111_0936).
L-Arginine => L-Arginyl-tRNA(Arg). ATP + L-Arginine + tRNA(Arg) <=> AMP + Diphosphate + L-Arginyl-tRNA(Arg) (R03646, EC 6.1.1.19). Catalysed by arginyl-tRNA synthetase: argS (CU7111_0681).
L-Asparaginyl-tRNA(Asn) => L-Aspartyl-tRNA(Asn). L-Asparaginyl-tRNA(Asn) + L-Glutamate + Orthophosphate + ADP <=> L-Aspartyl-tRNA(Asn) + L-Glutamine + ATP + H2O (R04212, EC 6.3.5.6). Catalysed by aspartyl-tRNA(Asn)/glutamyl-tRNA(Gln) amidotransferase subunit A: gatA (CU7111_0723); aspartyl-tRNA(Asn)/glutamyl-tRNA(Gln) amidotransferase subunit B: gatB (CU7111_0727); aspartyl-tRNA(Asn)/glutamyl-tRNA(Gln) amidotransferase subunit C: gatC (CU7111_0722).
L-Cysteine => L-Cysteinyl-tRNA(Cys). ATP + L-Cysteine + tRNA(Cys) <=> AMP + Diphosphate + L-Cysteinyl-tRNA(Cys) (R03650, EC 6.1.1.16). Catalysed by cysteinyl-tRNA synthetase: cysS (CU7111_1610).
Glutaminyl-tRNA => L-Glutamyl-tRNA(Gln). Glutaminyl-tRNA + L-Glutamate + Orthophosphate + ADP <=> L-Glutamyl-tRNA(Gln) + L-Glutamine + ATP + H2O (R03905, EC 6.3.5.7). Catalysed by aspartyl-tRNA(Asn)/glutamyl-tRNA(Gln) amidotransferase subunit A: gatA; aspartyl-tRNA(Asn)/glutamyl-tRNA(Gln) amidotransferase subunit B: gatB; aspartyl-tRNA(Asn)/glutamyl-tRNA(Gln) amidotransferase subunit C: gatC.
Glycine => Glycyl-tRNA(Gly). ATP + Glycine + tRNA(Gly) <=> AMP + Diphosphate + Glycyl-tRNA(Gly) (R03654, EC 6.1.1.14). Catalysed by glycyl-tRNA synthetase: glyS (CU7111_1304).
L-Histidine => L-Histidyl-tRNA(His). ATP + L-Histidine + tRNA(His) <=> AMP + Diphosphate + L-Histidyl-tRNA(His) (R03655, EC 6.1.1.21). Catalysed by histidyl-tRNA synthetase: hisS (CU7111_0931).
L-Isoleucine => L-Isoleucyl-tRNA(Ile). ATP + L-Isoleucine + tRNA(Ile) <=> AMP + Diphosphate + L-Isoleucyl-tRNA(Ile) (R03656, EC 6.1.1.5). Catalysed by isoleucyl-tRNA synthetase: ileS (CU7111_1177).
L-Leucine => L-Leucyl-tRNA. ATP + L-Leucine + tRNA(Leu) <=> AMP + Diphosphate + L-Leucyl-tRNA (R03657, EC 6.1.1.4). Catalysed by leucyl-tRNA synthetase: leuS (CU7111_1915).
L-Lysine => L-Lysyl-tRNA. ATP + L-Lysine + tRNA(Lys) <=> AMP + Diphosphate + L-Lysyl-tRNA (R03658, EC 6.1.1.6). Catalysed by lysyl-tRNA synthetase, class II: lysS (CU7111_1628).
L-Methionine => L-Methionyl-tRNA. ATP + L-Methionine + tRNA(Met) <=> AMP + Diphosphate + L-Methionyl-tRNA (R03659, EC 6.1.1.10). Catalysed by methionyl-tRNA synthetase: metS (CU7111_0542).
L-Methionyl-tRNA + 10-Formyltetrahydrofolate <=> Tetrahydrofolate + N-Formylmethionyl-tRNA (R03940, EC 2.1.2.9). Catalysed by methionyl-tRNA formyltransferase: fmt (CU7111_0962).
L-Phenylalanine => L-Phenylalanyl-tRNA(Phe). ATP + L-Phenylalanine + tRNA(Phe) <=> AMP + Diphosphate + L-Phenylalanyl-tRNA(Phe) (R03660, EC 6.1.1.20). Catalysed by phenylalanyl-tRNA synthetase alpha chain: pheS (CU7111_1101); phenylalanyl-tRNA synthetase beta chain: pheT (CU7111_1100).
L-Proline => L-Prolyl-tRNA(Pro). ATP + L-Proline + tRNA(Pro) <=> AMP + Diphosphate + L-Prolyl-tRNA(Pro) (R03661, EC 6.1.1.15). Catalysed by prolyl-tRNA synthetase: proS (CU7111_0831).
L-Serine => L-Seryl-tRNA(Ser). ATP + L-Serine + tRNA(Ser) <=> AMP + Diphosphate + L-Seryl-tRNA(Ser) (R03662, EC 6.1.1.11). Catalysed by seryl-tRNA synthetase: serS (CU7111_0145).
L-Threonine => L-Threonyl-tRNA(Thr). ATP + L-Threonine + tRNA(Thr) <=> AMP + Diphosphate + L-Threonyl-tRNA(Thr) (R03663, EC 6.1.1.3). Catalysed by threonyl-tRNA synthetase: CU7111_0911.
L-Tryptophan => L-Tryptophanyl-tRNA(Trp). ATP + L-Tryptophan + tRNA(Trp) <=> AMP + Diphosphate + L-Tryptophanyl-tRNA(Trp) (R03664, EC 6.1.1.2). Catalysed by tryptophanyl-tRNA synthetase: trpS (CU7111_0422).
L-Valine => L-Valyl-tRNA(Val). ATP + L-Valine + tRNA(Val) <=> AMP + Diphosphate + L-Valyl-tRNA(Val) (R03665, EC 6.1.1.9). Catalysed by valyl-tRNA synthetase: valS (CU7111_1355).
L-Aspartate => L-Aspartyl-tRNA(Asp). tRNA(Asp) + L-Aspartate + ATP <=> L-Aspartyl-tRNA(Asp) + Diphosphate + AMP (R05577, EC 6.1.1.12). Catalysed by aspartyl-tRNA synthetase: aspS (CU7111_0933).
L-Glutamate => L-Glutamyl-tRNA(Glu). tRNA(Glu) + L-Glutamate + ATP <=> L-Glutamyl-tRNA(Glu) + Diphosphate + AMP (R05578, EC 6.1.1.17). Catalysed by glutamyl-tRNA synthetase: gltX (CU7111_1852), gltS (CU7111_0755).
L-Serine => L-Seryl-tRNA(Sec). ATP + L-Serine + tRNA(Sec) <=> AMP + Diphosphate + L-Seryl-tRNA(Sec) (R08218, EC 6.1.1.11). Catalysed by seryl-tRNA synthetase: serS.

## Other genes on the map
CU7111_t38: tRNA-Ala [K14218]
CU7111_t02: tRNA-Ala [K14218]
CU7111_t13: tRNA-Arg [K14219]
CU7111_t39: tRNA-Arg [K14219]
CU7111_t51: tRNA-Arg [K14219]
CU7111_t52: tRNA-Arg [K14219]
CU7111_t34: tRNA-Arg [K14219]
CU7111_t29: tRNA-Asn [K14220]
CU7111_t30: tRNA-Asn [K14220]
CU7111_t41: tRNA-Asp [K14221]
CU7111_t42: tRNA-Asp [K14221]
CU7111_t19: tRNA-Cys [K14222]
CU7111_t20: tRNA-Cys [K14222]
CU7111_t14: tRNA-Gln [K14223]
CU7111_t11: tRNA-Gln [K14223]
CU7111_t43: tRNA-Glu [K14224]
CU7111_t15: tRNA-Glu [K14224]
CU7111_t16: tRNA-Glu [K14224]
CU7111_t17: tRNA-Gly [K14225]
CU7111_t23: tRNA-Gly [K14225]
CU7111_t21: tRNA-Gly [K14225]
CU7111_t46: tRNA-Gly [K14225]
CU7111_t33: tRNA-Gly [K14225]
CU7111_t35: tRNA-His [K14226]
CU7111_t01: tRNA-Ile [K14227]
CU7111_t27: tRNA-Leu [K14228]
CU7111_t12: tRNA-Leu [K14228]
CU7111_t25: tRNA-Leu [K14228]
CU7111_t37: tRNA-Leu [K14228]
CU7111_t03: tRNA-Leu [K14228]
CU7111_t44: tRNA-Lys [K14229]
CU7111_t36: tRNA-Lys [K14229]
CU7111_t10: tRNA-Met [K14230]
CU7111_t06: tRNA-Met [K14230]
CU7111_t08: tRNA-Met [K14230]
CU7111_t31: tRNA-Met [K14230]
CU7111_t40: tRNA-Phe [K14231]
CU7111_t26: tRNA-Pro [K14232]
CU7111_t32: tRNA-Pro [K14232]
CU7111_t48: tRNA-Pro [K14232]
CU7111_t50: tRNA-Ser [K14233]
CU7111_t54: tRNA-Ser [K14233]
CU7111_t49: tRNA-Ser [K14233]
CU7111_t53: tRNA-Ser [K14233]
CU7111_t05: tRNA-Thr [K14234]
CU7111_t45: tRNA-Thr [K14234]
CU7111_t47: tRNA-Thr [K14234]
CU7111_t07: tRNA-Trp [K14235]
CU7111_t09: tRNA-Trp [K14235]
CU7111_t04: tRNA-Tyr [K14236]
CU7111_t28: tRNA-Val [K14237]
CU7111_t18: tRNA-Val [K14237]
CU7111_t22: tRNA-Val [K14237]
CU7111_t24: tRNA-Val [K14237]
